Organism: Methanosarcina barkeri 3. Proteins placed by automatic annotation (unreviewed entries).

Sub-pathway: N(1)-(5-phospho-D-ribosyl)glycinamide from 5-phospho-alpha-D-ribose 1-diphosphate
Step 1 of 2: amidophosphoribosyltransferase (EC 2.4.2.14). Genes: purF (MSBR3_1450, A0A0E3SMB8)
  5-phospho-beta-D-ribosylamine + L-glutamate + diphosphate = 5-phospho-alpha-D-ribose 1-diphosphate + L-glutamine + H2O [RHEA:14905]
Step 2 of 2: phosphoribosylamine--glycine ligase (EC 6.3.4.13). Genes: purD (MSBR3_0106, A0A0E3SER6)
  5-phospho-beta-D-ribosylamine + glycine + ATP = N(1)-(5-phospho-beta-D-ribosyl)glycinamide + ADP + phosphate + H(+) [RHEA:17453]

Sub-pathway: N(2)-formyl-N(1)-(5-phospho-D-ribosyl)glycinamide from N(1)-(5-phospho-D-ribosyl)glycinamide (10-formyl THF route)
Step 1 of 1: phosphoribosylglycinamide formyltransferase 1 (EC 2.1.2.2). Genes: MSBR3_2184 (A0A0E3SMP8), MSBR3_1471 (A0A0E3WWJ4)
  N(1)-(5-phospho-beta-D-ribosyl)glycinamide + (6R)-10-formyltetrahydrofolate = N(2)-formyl-N(1)-(5-phospho-beta-D-ribosyl)glycinamide + (6S)-5,6,7,8-tetrahydrofolate + H(+) [RHEA:15053]

Sub-pathway: 5-amino-1-(5-phospho-D-ribosyl)imidazole from N(2)-formyl-N(1)-(5-phospho-D-ribosyl)glycinamide
Step 1 of 2: phosphoribosylformylglycinamidine synthase (EC 6.3.5.3). Genes: purS (MSBR3_1003, A0A0E3SJ48), purL (MSBR3_3055, A0A0E3SPF5)
  N(2)-formyl-N(1)-(5-phospho-beta-D-ribosyl)glycinamide + L-glutamine + ATP + H2O = 2-formamido-N(1)-(5-O-phospho-beta-D-ribosyl)acetamidine + L-glutamate + ADP + phosphate + H(+) [RHEA:17129]
Step 1 of 2: phosphoribosylformylglycinamidine synthase (EC 6.3.5.3); glutaminase (EC 3.5.1.2). Genes: purQ (MSBR3_1002, A0A0E3WW33)
  N(2)-formyl-N(1)-(5-phospho-beta-D-ribosyl)glycinamide + L-glutamine + ATP + H2O = 2-formamido-N(1)-(5-O-phospho-beta-D-ribosyl)acetamidine + L-glutamate + ADP + phosphate + H(+) [RHEA:17129]
  L-glutamine + H2O = L-glutamate + NH4(+) [RHEA:15889]
Step 2 of 2: phosphoribosylformylglycinamidine cyclo-ligase (EC 6.3.3.1). Genes: purM (MSBR3_2299, A0A0E3SMY0)
  2-formamido-N(1)-(5-O-phospho-beta-D-ribosyl)acetamidine + ATP = 5-amino-1-(5-phospho-beta-D-ribosyl)imidazole + ADP + phosphate + H(+) [RHEA:23032]

Sub-pathway: 5-amino-1-(5-phospho-D-ribosyl)imidazole-4-carboxylate from 5-amino-1-(5-phospho-D-ribosyl)imidazole (N5-CAIR route)
Step 2 of 2: 5-(carboxyamino)imidazole ribonucleotide mutase (EC 5.4.99.18). Genes: purE (MSBR3_0594, A0A0E3SK22)
  5-carboxyamino-1-(5-phospho-D-ribosyl)imidazole + H(+) = 5-amino-1-(5-phospho-D-ribosyl)imidazole-4-carboxylate [RHEA:13193]

Sub-pathway: 5-amino-1-(5-phospho-D-ribosyl)imidazole-4-carboxamide from 5-amino-1-(5-phospho-D-ribosyl)imidazole-4-carboxylate
Step 1 of 2: phosphoribosylaminoimidazolesuccinocarboxamide synthase (EC 6.3.2.6). Genes: purC (MSBR3_3050, A0A0E3SPF4)
  5-amino-1-(5-phospho-D-ribosyl)imidazole-4-carboxylate + L-aspartate + ATP = (2S)-2-[5-amino-1-(5-phospho-beta-D-ribosyl)imidazole-4-carboxamido]succinate + ADP + phosphate + 2 H(+) [RHEA:22628]
Step 2 of 2: adenylosuccinate lyase (EC 4.3.2.2). Genes: MSBR3_3197 (A0A0E3WXW6)
  N(6)-(1,2-dicarboxyethyl)-AMP = fumarate + AMP [RHEA:16853]
  (2S)-2-[5-amino-1-(5-phospho-beta-D-ribosyl)imidazole-4-carboxamido]succinate = 5-amino-1-(5-phospho-beta-D-ribosyl)imidazole-4-carboxamide + fumarate [RHEA:23920]

Sub-pathway: 5-formamido-1-(5-phospho-D-ribosyl)imidazole-4-carboxamide from 5-amino-1-(5-phospho-D-ribosyl)imidazole-4-carboxamide (formate route)
Step 1 of 1: formate--phosphoribosylaminoimidazolecarboxamide ligase (EC 6.3.4.23). Genes: purP (MSBR3_2218, A0A0E3SLF4)
  5-amino-1-(5-phospho-beta-D-ribosyl)imidazole-4-carboxamide + formate + ATP = 5-formamido-1-(5-phospho-D-ribosyl)imidazole-4-carboxamide + ADP + phosphate [RHEA:24836]

Not placed at a step:
Other members. Genes: MSBR3_3093 (A0A0E3SMU1)

Pathway: IMP biosynthesis via de novo pathway (purine metabolism) in Methanosarcina barkeri 3.
